Organism: Rosa chinensis

Inferred computationally, by protein orthology, from the curated rice pathway; names of forms and residue numbers follow that pathway's proteins.

Steps (the source gives no order):

Step 1. Localization of CP1
Outputs: Homologues of CP1
Takes place in: extracellular region
Where:
  Homologues of CP1 = any of LOC112172802, LOC112170030

Step 2. Localization of DEX1
Outputs: RchiOBHm_Chr3g0463911
Takes place in: endoplasmic reticulum membrane

Step 3. Localization of DPW
Outputs: LOC112195285
Takes place in: plastid

Members (4): LOC112170030, LOC112172802, LOC112195285, RchiOBHm_Chr3g0463911

Pathway: Anther and pollen development
Plant Reactome R-RCH-8986768; GO: anther development (GO:0048653)

Parent pathway: Reproductive structure development